# Phenylalanine, tyrosine and tryptophan biosynthesis - Aerococcus tenax
KEGG pathway atj00400
Organism: Aerococcus tenax (Prokaryotes > Bacteria > Bacilli > Aerococcus)
The steps and any description are KEGG's general ones. This genome's genes are matched to them by orthology.
Class: Metabolism > Amino acid metabolism

## Tryptophan biosynthesis, chorismate => tryptophan (module M00023, partly present)
Step 1: Chorismate => Anthranilate. Reaction R00985 or R00986. No gene is listed for this step.
Step 2: Anthranilate <=> N-(5-Phospho-D-ribosyl)anthranilate. N-(5-Phospho-D-ribosyl)anthranilate + Diphosphate <=> Anthranilate + 5-Phospho-alpha-D-ribose 1-diphosphate (R01073, EC 2.4.2.18). Catalysed by anthranilate phosphoribosyltransferase: trpD (DBT50_006850).
Step 3: N-(5-Phospho-D-ribosyl)anthranilate <=> 1-(2-Carboxyphenylamino)-1-deoxy-D-ribulose 5-phosphate (R03509, EC 5.3.1.24). Catalysed by phosphoribosylanthranilate isomerase: DBT50_006840.
Step 4: 1-(2-Carboxyphenylamino)-1-deoxy-D-ribulose 5-phosphate <=> Indoleglycerol phosphate. 1-(2-Carboxyphenylamino)-1-deoxy-D-ribulose 5-phosphate <=> Indoleglycerol phosphate + CO2 + H2O (R03508, EC 4.1.1.48). Catalysed by indole-3-glycerol phosphate synthase: trpC (DBT50_006845).
Step 5: Indoleglycerol phosphate <=> L-Tryptophan. L-Serine + Indoleglycerol phosphate <=> L-Tryptophan + D-Glyceraldehyde 3-phosphate + H2O (R02722, EC 4.2.1.20). Catalysed by tryptophan synthase alpha chain: trpA (DBT50_006830); tryptophan synthase beta chain: trpB (DBT50_0000180).

## Further reactions
  Indoleglycerol phosphate <=> Indole. Indoleglycerol phosphate <=> Indole + D-Glyceraldehyde 3-phosphate (R02340, EC 4.2.1.20). Catalysed by tryptophan synthase alpha chain: trpA; tryptophan synthase beta chain: trpB.
  Indole => L-Tryptophan. L-Serine + Indole <=> L-Tryptophan + H2O (R00674, EC 4.2.1.20). Catalysed by tryptophan synthase alpha chain: trpA; tryptophan synthase beta chain: trpB.
